Tetrahydrofolate biosynthesis in Halopiger xanaduensis SH-6

Class: Cofactor biosynthesis. Proteins placed by automatic annotation (unreviewed entries).

Sub-pathway: 2-amino-4-hydroxy-6-hydroxymethyl-7,8-dihydropteridine diphosphate from 7,8-dihydroneopterin triphosphate
Step 3 of 4: dihydroneopterin aldolase (EC 4.1.2.25). Genes: mptD (Halxa_1804, F8D575)
  7,8-dihydroneopterin = 6-hydroxymethyl-7,8-dihydropterin + glycolaldehyde [RHEA:10540]
Step 4 of 4: 2-amino-4-hydroxy-6-hydroxymethyldihydropteridine diphosphokinase (EC 2.7.6.3). Genes: mptE (Halxa_3359, F8D872)
  6-hydroxymethyl-7,8-dihydropterin + ATP = (7,8-dihydropterin-6-yl)methyl diphosphate + AMP + H(+) [RHEA:11412]
